A KEGG organism pathway
Organism: Thermococcus gorgonarius (Prokaryotes > Archaea > Methanobacteriota > Thermococcus)
Genes are placed on KEGG's reference pathway by orthology. The organism may not use every step.

[Genes]
- A3K92_01085: DNA-directed RNA polymerase subunit B [K13798; EC 2.7.7.6]
- A3K92_01090: DNA-directed RNA polymerase subunit A' [K03041; EC 2.7.7.6]
- A3K92_01095: DNA-directed RNA polymerase subunit A'' [K03042; EC 2.7.7.6]
- A3K92_00840: DNA-directed RNA polymerase subunit D [K03047; EC 2.7.7.6]
- A3K92_05550: DNA-directed RNA polymerase subunit L [K03056; EC 2.7.7.6]
- A3K92_06820: DNA-directed RNA polymerase [K03049; EC 2.7.7.6]
- A3K92_04435: DNA-directed RNA polymerase subunit F [K03051; EC 2.7.7.6]
- A3K92_01080: DNA-directed RNA polymerase subunit H [K03053; EC 2.7.7.6]
- A3K92_00875: DNA-directed RNA polymerase subunit K [K03055; EC 2.7.7.6]
- A3K92_00865: DNA-directed RNA polymerase subunit N [K03058; EC 2.7.7.6]
- A3K92_05730: DNA-directed RNA polymerase subunit P [K03059; EC 2.7.7.6]

This pathway is RNA polymerase - Thermococcus gorgonarius.
KEGG pathway tgg03020
Class: Genetic Information Processing > Transcription
